Target: Znf367
Organism: Mus musculus (translated from human by orthology)
Identifier: Q0VDT2
Protein name: Zinc finger protein 367

Regulation collected from pathway and interaction resources:
Ar (Androgen receptor) regulates transcription of Znf367 [HTRIdb; PMID 20610535]
E2f4 (Transcription factor E2F4) regulates transcription of Znf367 [ENCODE-proximal, HTRIdb, PAZAR, ReMap, DoRothEA confidence B; PMID 17531812]
Stat1 represses transcription of Znf367 [ORegAnno, PAZAR, DoRothEA confidence A; PMID 22951020]